A KEGG organism pathway
Organism: Bacillus aerophilus (Prokaryotes > Bacteria > Bacilli > Bacillus)
Derived from the reference map by orthology, which does not show that the pathway is active here.

Reaction sequence 1:
1) D-Glyceraldehyde 3-phosphate + Pyruvate <=> 1-Deoxy-D-xylulose 5-phosphate. Pyruvate + D-Glyceraldehyde 3-phosphate <=> 1-Deoxy-D-xylulose 5-phosphate + CO2 (R05636, EC 2.2.1.7). Catalysed by 1-deoxy-D-xylulose-5-phosphate synthase: BAE_18700.
2) 1-Deoxy-D-xylulose 5-phosphate => 2-C-Methyl-D-erythritol 4-phosphate. 2-C-Methyl-D-erythritol 4-phosphate + NADP+ <=> 1-Deoxy-D-xylulose 5-phosphate + NADPH + H+ (R05688, EC 1.1.1.267). Catalysed by 1-deoxy-D-xylulose-5-phosphate reductoisomerase: BAE_15665.
3) 2-C-Methyl-D-erythritol 4-phosphate => 4-(Cytidine 5'-diphospho)-2-C-methyl-D-erythritol. 2-C-Methyl-D-erythritol 4-phosphate + CTP <=> 4-(Cytidine 5'-diphospho)-2-C-methyl-D-erythritol + Diphosphate (R05633, EC 2.7.7.60). Catalysed by 2-C-methyl-D-erythritol 4-phosphate cytidylyltransferase: BAE_08140.
4) 4-(Cytidine 5'-diphospho)-2-C-methyl-D-erythritol => 2-Phospho-4-(cytidine 5'-diphospho)-2-C-methyl-D-erythritol. 4-(Cytidine 5'-diphospho)-2-C-methyl-D-erythritol + ATP <=> 2-Phospho-4-(cytidine 5'-diphospho)-2-C-methyl-D-erythritol + ADP (R05634, EC 2.7.1.148). Catalysed by 4-diphosphocytidyl-2-C-methyl-D-erythritol kinase: BAE_07835.
5) 2-Phospho-4-(cytidine 5'-diphospho)-2-C-methyl-D-erythritol => 2-C-Methyl-D-erythritol 2,4-cyclodiphosphate. 2-Phospho-4-(cytidine 5'-diphospho)-2-C-methyl-D-erythritol <=> 2-C-Methyl-D-erythritol 2,4-cyclodiphosphate + CMP (R05637, EC 4.6.1.12). Catalysed by 2-C-methyl-D-erythritol 2,4-cyclodiphosphate synthase: BAE_08145.
6) 2-C-Methyl-D-erythritol 2,4-cyclodiphosphate => 1-Hydroxy-2-methyl-2-butenyl 4-diphosphate. 2-C-Methyl-D-erythritol 2,4-cyclodiphosphate + 2 Reduced ferredoxin <=> 1-Hydroxy-2-methyl-2-butenyl 4-diphosphate + H2O + 2 Oxidized ferredoxin (R08689, EC 1.17.7.1). Catalysed by (E)-4-hydroxy-3-methylbut-2-enyl-diphosphate synthase: BAE_19095. Alternatively: 1-Hydroxy-2-methyl-2-butenyl 4-diphosphate + H2O + Oxidized flavodoxin <=> 2-C-Methyl-D-erythritol 2,4-cyclodiphosphate + Reduced flavodoxin (R10859, EC 1.17.7.3). Catalysed by (E)-4-hydroxy-3-methylbut-2-enyl-diphosphate synthase: BAE_19095.
7) 1-Hydroxy-2-methyl-2-butenyl 4-diphosphate => Isopentenyl diphosphate. 1-Hydroxy-2-methyl-2-butenyl 4-diphosphate + 2 Reduced ferredoxin + 2 H+ <=> Isopentenyl diphosphate + 2 Oxidized ferredoxin + H2O (R05884, EC 1.17.7.4). Catalysed by 4-hydroxy-3-methylbut-2-en-1-yl diphosphate reductase: BAE_19155.
8) Isopentenyl diphosphate <=> Dimethylallyl diphosphate (R01123, EC 5.3.3.2). Catalysed by isopentenyl-diphosphate Delta-isomerase: BAE_18005.

Reaction sequence 2:
1) Dimethylallyl diphosphate + Isopentenyl diphosphate => Geranyl diphosphate. Dimethylallyl diphosphate + Isopentenyl diphosphate <=> Diphosphate + Geranyl diphosphate (R01658, EC 2.5.1.1). Catalysed by geranylgeranyl diphosphate synthase, type II: BAE_18705.
2) Geranyl diphosphate + Isopentenyl diphosphate => trans,trans-Farnesyl diphosphate. Geranyl diphosphate + Isopentenyl diphosphate <=> Diphosphate + trans,trans-Farnesyl diphosphate (R02003, EC 2.5.1.10). Catalysed by geranylgeranyl diphosphate synthase, type II: BAE_18705.
3) trans,trans-Farnesyl diphosphate + Isopentenyl diphosphate => Geranylgeranyl diphosphate. trans,trans-Farnesyl diphosphate + Isopentenyl diphosphate <=> Diphosphate + Geranylgeranyl diphosphate (R02061, EC 2.5.1.29). Catalysed by geranylgeranyl diphosphate synthase, type II: BAE_18705.

Further reactions:
* Acetyl-CoA <=> Acetoacetyl-CoA. 2 Acetyl-CoA <=> CoA + Acetoacetyl-CoA (R00238, EC 2.3.1.9). Catalysed by acetyl-CoA C-acetyltransferase: BAE_00370, BAE_05735.
* 1-Hydroxy-2-methyl-2-butenyl 4-diphosphate => Dimethylallyl diphosphate. Dimethylallyl diphosphate + 2 Oxidized ferredoxin + H2O <=> 1-Hydroxy-2-methyl-2-butenyl 4-diphosphate + 2 Reduced ferredoxin + 2 H+ (R08210, EC 1.17.7.4). Catalysed by 4-hydroxy-3-methylbut-2-en-1-yl diphosphate reductase: BAE_19155.
* trans,trans-Farnesyl diphosphate => di-trans,poly-cis-Undecaprenyl diphosphate. trans,trans-Farnesyl diphosphate + 8 Isopentenyl diphosphate <=> di-trans,poly-cis-Undecaprenyl diphosphate + 8 Diphosphate (R06447, EC 2.5.1.31). Catalysed by undecaprenyl diphosphate synthase: BAE_15655.
* trans,trans-Farnesyl diphosphate => all-trans-Heptaprenyl diphosphate. trans,trans-Farnesyl diphosphate + 4 Isopentenyl diphosphate <=> all-trans-Heptaprenyl diphosphate + 4 Diphosphate (R09247, EC 2.5.1.30). Catalysed by heptaprenyl diphosphate synthase component 1: BAE_17935; heptaprenyl diphosphate synthase component 2: hepT (BAE_17925).

The pathway described above: Terpenoid backbone biosynthesis - Bacillus aerophilus
KEGG pathway baer00900
Class: Metabolism > Metabolism of terpenoids and polyketides

Modules complete in this genome:
* C10-C20 isoprenoid biosynthesis, bacteria (M00364)
* C5 isoprenoid biosynthesis, non-mevalonate pathway (M00096)
